Type II diabetes mellitus - Dipodomys merriami (Merriam's kangaroo rat)
KEGG pathway dmer04930
Organism: Dipodomys merriami (Merriam's kangaroo rat) (Eukaryotes > Animals > Mammals > Rodents)
The steps and any description are KEGG's general ones. This genome's genes are matched to them by orthology.
Only part of this genome's gene assignments is listed here.
Class: Human Diseases > Endocrine and metabolic disease

Insulin resistance is strongly associated with type II diabetes. "Diabetogenic" factors including FFA, TNFalpha and cellular stress induce insulin resistance through inhibition of IRS1 functions. Serine/threonine phosphorylation, interaction with SOCS, regulation of the expression, modification of the cellular localization, and degradation represent the molecular mechanisms stimulated by them. Various kinases (ERK, JNK, IKKbeta, PKCzeta, PKCtheta and mTOR) are involved in this process. The development of type II diabetes requires impaired beta-cell function. Chronic hyperglycemia has been shown to induce multiple defects in beta-cells. Hyperglycemia has been proposed to lead to large amounts of reactive oxygen species (ROS) in beta-cells, with subsequent damage to cellular components including PDX-1. Loss of PDX-1, a critical regulator of insulin promoter activity, has also been proposed as an important mechanism leading to beta-cell dysfunction. Although there is little doubt as to the importance of genetic factors in type II diabetes, genetic analysis is difficult due to complex interaction among multiple susceptibility genes and between genetic and environmental factors. Genetic studies have therefore given very diverse results. Kir6.2 and IRS are two of the candidate genes. It is known that Kir6.2 and IRS play central roles in insulin secretion and insulin signal transmission, respectively.

Interactions and regulation (reference wiring, genes placed by orthology)
* Adipoq acts indirectly on Slc2a4.
* Ins activates Insr.
* Insr activates Irs1 and Irs1 group (Irs1, Irs2, Irs4, 138804816 [IRS3]).
* Insr acts indirectly on Mapk1/138841723 [ERK].
* Irs1 group activates Pik3ca group (Pik3ca, Pik3cb, Pik3cd, Pik3r3, Pik3r2, Pik3r1, 138827160 [PIK3CA_B_D]).
* Pik3ca group acts indirectly on Slc2a4, Mtor and Prkcz.
* Prkcz inhibits Irs1 group by phosphorylation.
* Mtor inhibits Irs1 group by phosphorylation.
* Irs1 activates Pik3ca group.
* Mapk1/138841723 [ERK] acts indirectly on Irs1 group.
* Tnf acts indirectly on Ikbkb, Mapk9/Mapk10/Mapk8 and Mtor.
* Mapk9/Mapk10/Mapk8 inhibits Irs1 group by phosphorylation.
* Mapk9/Mapk10/Mapk8 is linked to Fatty acid (relation type not given).
* Ikbkb inhibits Irs1 group by phosphorylation.
* Ikbkb is linked to Fatty acid (relation type not given).
* Socs1 group (Socs1, Socs3, Socs4, 138805125 [SOCS4]) inhibits Irs1 group and Insr.
* Prkce/Prkcd inhibits Irs1 group by phosphorylation.
* Prkce/Prkcd is linked to D-Glucose (relation type not given).
* Pdx1 induces expression of Ins.
* Abcc8 is linked to ATP (relation type not given).
* Abcc8 acts indirectly on Cacna1a group (Cacna1a, Cacna1b, Cacna1d, Cacna1e, Cacna1g).
* Cacna1a group is linked to Ins via Calcium cation.
* Kcnj11 is linked to ATP and Potassium cation (relation type not given).
* Kcnj11 acts indirectly on Cacna1a group.
* Slc2a2 is linked to D-Glucose (relation type not given).
* Hk2 group (Hk2, Hk1, Hkdc1, Hk3, Gck) is linked to D-Glucose (relation type not given).
* Hk2 group acts indirectly on Pkm.
* Pkm is linked to Pyruvate (relation type not given).

Genes
* Hk2 (138804674): hexokinase [K00844; EC 2.7.1.1]
* Hk1 (138826028): hexokinase [K00844; EC 2.7.1.1]
* Hkdc1 (138826029): hexokinase [K00844; EC 2.7.1.1]
* Hk3 (138837593): hexokinase [K00844; EC 2.7.1.1]
* Pkm (138841941): pyruvate kinase [K00873; EC 2.7.1.40]
* Pik3ca (138806468): phosphatidylinositol-4,5-bisphosphate 3-kinase catalytic subunit alpha/beta/delta [K00922; EC 2.7.1.153]
* Pik3cb (138816015): phosphatidylinositol-4,5-bisphosphate 3-kinase catalytic subunit alpha/beta/delta [K00922; EC 2.7.1.153]
* 138827160: phosphatidylinositol-4,5-bisphosphate 3-kinase catalytic subunit alpha/beta/delta [K00922; EC 2.7.1.153]
* Pik3cd (138838149): phosphatidylinositol-4,5-bisphosphate 3-kinase catalytic subunit alpha/beta/delta [K00922; EC 2.7.1.153]
* Pik3r3 (138803392): phosphoinositide-3-kinase regulatory subunit alpha/beta/delta [K02649]
* Pik3r2 (138817677): phosphoinositide-3-kinase regulatory subunit alpha/beta/delta [K02649]
* Pik3r1 (138832963): phosphoinositide-3-kinase regulatory subunit alpha/beta/delta [K02649]
* Tnf (138827774): (RefSeq) tumor necrosis factor [K03156]
* Cacna1a (138817803): voltage-dependent calcium channel P/Q type alpha-1A [K04344]
* Mapk1 (138808266): mitogen-activated protein kinase 1 [K04371; EC 2.7.11.24]
* 138841723: mitogen-activated protein kinase 3 [K04371; EC 2.7.11.24]
* Mapk9 (138807956): mitogen-activated protein kinase 8/9/10 (c-Jun N-terminal kinase) [K04440; EC 2.7.11.24]
* Mapk10 (138820600): mitogen-activated protein kinase 8/9/10 (c-Jun N-terminal kinase) [K04440; EC 2.7.11.24]
* Mapk8 (138825964): mitogen-activated protein kinase 8/9/10 (c-Jun N-terminal kinase) [K04440; EC 2.7.11.24]
* Ins (138818692): (RefSeq) insulin [K04526]
* Insr (138813844): insulin receptor [K04527; EC 2.7.10.1]
* Socs1 (138814533): suppressor of cytokine signaling 1 [K04694]
* Socs3 (138807282): suppressor of cytokine signaling 3 [K04696]
* 138805125: suppressor of cytokine signaling 4 [K04697]
* Socs4 (138834407): suppressor of cytokine signaling 4 [K04697]
* Cacna1b (138822362): voltage-dependent calcium channel N type alpha-1B [K04849]
* Cacna1d (138824612): voltage-dependent calcium channel L type alpha-1D [K04851]
* Cacna1e (138835779): voltage-dependent calcium channel R type alpha-1E [K04852]
* Cacna1g (138831164): voltage-dependent calcium channel T type alpha-1G [K04854]
* Kcnj11 (138834077): potassium inwardly-rectifying channel subfamily J member 11 [K05004]
* Abcc8 (138834074): (RefSeq) ATP-binding cassette sub-family C member 8 isoform X1 [K05032]
* Prkcd (138824619): novel protein kinase C delta type [K06068; EC 2.7.11.13]
* Irs2 (138813976): insulin receptor substrate 2 [K07187]
* Slc2a4 (138813252): (RefSeq) solute carrier family 2, facilitated glucose transporter member 4 [K07191]
* Mtor (138838169): serine/threonine-protein kinase mTOR [K07203; EC 2.7.11.1]
* Ikbkb (138823137): inhibitor of nuclear factor kappa-B kinase subunit beta [K07209; EC 2.7.11.10]
* Adipoq (138832215): (RefSeq) adiponectin [K07296]
* Slc2a2 (138806485): (RefSeq) solute carrier family 2, facilitated glucose transporter member 2 [K07593]
* Pdx1 (138814323): insulin promoter factor 1 [K07594]
* Gck (138822065): glucokinase [K12407; EC 2.7.1.2]
* Irs1 (138822931): insulin receptor substrate 1 [K16172]
* 138804816: insulin receptor substrate 3 [K17445]
* Irs4 (138839426): insulin receptor substrate 4 [K17446]
* Prkce (138829250): novel protein kinase C epsilon type [K18050; EC 2.7.11.13]
* Prkcz (138838084): atypical protein kinase C zeta type [K18952; EC 2.7.11.13]
